iTL885 (YeastsModels): Transport
Organism: Scheffersomyces stipitis
260 reactions and 228 genes.
The model file names no subsystems; reactions are grouped by the subsystem or pathway that their identifiers have in BiGG, VMH, KEGG or MetaCyc, so a group may be only a fragment of its pathway.

1. SS0801
   ADP [mitochondria] + 4 H [cytoplasm] + PI [mitochondria] -> ATP [mitochondria] + H2O [mitochondria] + 4 H [mitochondria]
   Genes: (PICST_69779 and PICST_77492 and PICST_91482 and PICST_86570 and PICST_81978 and PICST_78422 and PICST_79036 and PICST_30875 and PICST_32314 and PICST_81568 and PICST_65041) or (PICST_71868 and PICST_35827 and PICST_58102 and PICST_75615 and PICST_48891 and PICST_60924 and PICST_69588 and PICST_87235 and PICST_86847 and PICST_52299 and PICST_67737 and PICST_80851 and PICST_61950 and PICST_66160)

2. SS0803
   ATP [cytoplasm] + H2O [cytoplasm] + H [cytoplasm] -> ADP [cytoplasm] + H [extracellular] + PI [cytoplasm]
   Genes: PICST_87366

3. SS0811
   ATP [cytoplasm] + H2O [cytoplasm] + H [cytoplasm] + K [extracellular] -> ADP [cytoplasm] + H [extracellular] + K [cytoplasm] + PI [cytoplasm]
   Genes: PICST_60178

4. SS0832
   CIT [cytoplasm] + ICIT [mitochondria] <-> CIT [mitochondria] + ICIT [cytoplasm]
   Genes: PICST_29031

5. SS0850
   CIT [cytoplasm] + MAL [mitochondria] <-> CIT [mitochondria] + MAL [cytoplasm]
   Genes: PICST_29031

6. SS0851
   CIT [cytoplasm] + PEP [mitochondria] <-> CIT [mitochondria] + PEP [cytoplasm]
   Genes: PICST_29031

7. SS1080
   H [cytoplasm] + PEP [cytoplasm] <-> H [extracellular] + PEP [extracellular]

8. SS0856
   MAL [cytoplasm] + SUCC [mitochondria] <-> MAL [mitochondria] + SUCC [cytoplasm]
   Genes: PICST_78946

9. SS0883
   MAL [cytoplasm] + PI [mitochondria] <-> MAL [mitochondria] + PI [cytoplasm]
   Genes: PICST_78946

10. SS0896
   FUM [cytoplasm] + SUCC [cytoplasm] <-> FUM [mitochondria] + SUCC [mitochondria]
   Genes: PICST_60344

11. SS0897
   PI [mitochondria] + SUCC [cytoplasm] <-> PI [cytoplasm] + SUCC [mitochondria]
   Genes: PICST_78946

12. SS1047
   H [cytoplasm] + SUCC [cytoplasm] <-> H [extracellular] + SUCC [extracellular]

13. SS1015
   H [cytoplasm] + MAL [cytoplasm] <-> H [extracellular] + MAL [extracellular]

14. SS0833
   AKP [cytoplasm] <-> AKP [mitochondria]

15. SS0834
   OBUT [cytoplasm] <-> OBUT [mitochondria]

16. SS0835
   4HPP [cytoplasm] + H [cytoplasm] <-> 4HPP [mitochondria] + H [mitochondria]

17. SS0836
   IPPMAL [cytoplasm] <-> IPPMAL [mitochondria]

18. SS0837
   OICAP [cytoplasm] <-> OICAP [mitochondria]

19. SS0838
   OMVAL [mitochondria] -> OMVAL [cytoplasm]

20. SS0839
   3MOP [cytoplasm] <-> 3MOP [mitochondria]

21. SS0840
   HPRO [cytoplasm] <-> HPRO [mitochondria]

22. SS0842
   ACTAC [cytoplasm] <-> ACTAC [mitochondria]

23. SS0843
   ACAL [cytoplasm] <-> ACAL [mitochondria]

24. SS0844
   ACP [cytoplasm] <-> ACP [mitochondria]

25. SS0846
   SAH [cytoplasm] <-> SAH [mitochondria]

26. SS0847
   ALA [mitochondria] -> ALA [cytoplasm]

27. SS0943
   ALA [cytoplasm] + H [cytoplasm] -> ALA [extracellular] + H [extracellular]
   Genes: PICST_32180 or PICST_68755 or PICST_11039 or PICST_78721 or PICST_37009 or PICST_41966 or PICST_67826 or PICST_39044 or PICST_44246 or PICST_51094 or PICST_82860 or PICST_52358 or PICST_28502 Closed in the default model.

28. SS0849
   ADP [cytoplasm] + ATP [mitochondria] + H [cytoplasm] -> ADP [mitochondria] + ATP [cytoplasm] + H [mitochondria]
   Genes: PICST_45104 or PICST_85436 or PICST_54260 or PICST_31296

29. SS0852
   CO2 [cytoplasm] <-> CO2 [mitochondria]

30. SS0853
   COA [cytoplasm] -> COA [mitochondria]

31. SS0854
   CMP [mitochondria] + CTP [cytoplasm] + 2 H [cytoplasm] -> CMP [cytoplasm] + CTP [mitochondria] + 2 H [mitochondria]
   Genes: PICST_83067

32. SS0855
   DHAP [mitochondria] -> DHAP [cytoplasm]

33. SS0857
   DLAC [cytoplasm] + H [cytoplasm] <-> DLAC [mitochondria] + H [mitochondria]

34. SS0858
   C100ACP [mitochondria] -> C100ACP [cytoplasm]

35. SS0859
   C120ACP [mitochondria] -> C120ACP [cytoplasm]

36. SS0860
   C140ACP [mitochondria] -> C140ACP [cytoplasm]

37. SS0861
   C160ACP [mitochondria] -> C160ACP [cytoplasm]

38. SS0862
   C161ACP [mitochondria] -> C161ACP [cytoplasm]

39. SS0863
   C170ACP [mitochondria] -> C170ACP [cytoplasm]

40. SS0864
   C171ACP [mitochondria] -> C171ACP [cytoplasm]

41. SS0865
   C180ACP [mitochondria] -> C180ACP [cytoplasm]

42. SS0866
   C181ACP [mitochondria] -> C181ACP [cytoplasm]

43. SS0867
   C182ACP [mitochondria] -> C182ACP [cytoplasm]

44. SS0868
   C183ACP [mitochondria] -> C183ACP [cytoplasm]

45. SS0869
   C200ACP [mitochondria] -> C200ACP [cytoplasm]

46. SS0870
   C205ACP [mitochondria] -> C205ACP [cytoplasm]

47. SS0871
   C220ACP [mitochondria] -> C220ACP [cytoplasm]

48. SS0872
   C240ACP [mitochondria] -> C240ACP [cytoplasm]

49. SS0873
   C260ACP [mitochondria] -> C260ACP [cytoplasm]

50. SS0874
   C80ACP [mitochondria] -> C80ACP [cytoplasm]

51. SS0877
   FPP [cytoplasm] <-> FPP [mitochondria]

52. SS0880
   H2O [cytoplasm] <-> H2O [mitochondria]

53. SS0881
   ILE [mitochondria] -> ILE [cytoplasm]

54. SS1004
   H [cytoplasm] + ILE [cytoplasm] <-> H [extracellular] + ILE [extracellular]
   Genes: PICST_32180 or PICST_68755 or PICST_11039 or PICST_78721 or PICST_37009 or PICST_41966 or PICST_67826 or PICST_52358 or PICST_28502

55. SS0882
   H [cytoplasm] + LLAC [cytoplasm] <-> H [mitochondria] + LLAC [mitochondria]

56. SS0884
   NH3 [cytoplasm] <-> NH3 [mitochondria]

57. SS0885
   O2 [cytoplasm] <-> O2 [mitochondria]

58. SS0886
   H [cytoplasm] + OAA [cytoplasm] <-> H [mitochondria] + OAA [mitochondria]
   Genes: PICST_41834

59. SS0887
   H [cytoplasm] + ORN [mitochondria] <-> H [mitochondria] + ORN [cytoplasm]
   Genes: PICST_35397 or PICST_39433

60. SS1027
   H [cytoplasm] + ORN [cytoplasm] <-> H [extracellular] + ORN [extracellular]
   Genes: PICST_32180 or PICST_68755 or PICST_11039 or PICST_78721 or PICST_37009 or PICST_41966 or PICST_67826 or PICST_52358 or PICST_28502

61. SS0888
   PANT [cytoplasm] <-> PANT [mitochondria]

62. SS0889
   PA [cytoplasm] <-> PA [mitochondria]

63. SS0890
   PE [cytoplasm] <-> PE [mitochondria]

64. SS0891
   PPCOA [cytoplasm] <-> PPCOA [mitochondria]

65. SS0893
   PS [cytoplasm] <-> PS [mitochondria]

66. SS0895
   H [cytoplasm] + SER [cytoplasm] <-> H [mitochondria] + SER [mitochondria]

67. SS0898
   H [cytoplasm] + THR [cytoplasm] <-> H [mitochondria] + THR [mitochondria]

68. SS0899
   H [cytoplasm] + TYR [cytoplasm] <-> H [mitochondria] + TYR [mitochondria]

69. SS0900
   H [cytoplasm] + VAL [cytoplasm] <-> H [mitochondria] + VAL [mitochondria]

70. SS0901
   IVCOA [mitochondria] <-> IVCOA [cytoplasm]

71. SS0902
   OAP [mitochondria] -> OAP [cytoplasm]

72. SS0903
   LEU [cytoplasm] <-> LEU [mitochondria]

73. SS0904
   ETH [cytoplasm] <-> ETH [mitochondria]

74. SS0906
   GABA [cytoplasm] <-> GABA [mitochondria]

75. SS0907
   FAD [cytoplasm] + FMN [mitochondria] -> FAD [mitochondria] + FMN [cytoplasm]
   Genes: PICST_57133

76. SS0908
   FOR [cytoplasm] <-> FOR [mitochondria]
   Genes: PICST_47526

77. SS0909
   IBCOA [mitochondria] <-> IBCOA [cytoplasm]

78. SS0910
   HIBUT [mitochondria] <-> HIBUT [cytoplasm]

79. SS0912
   PPHG [cytoplasm] <-> PPHG [mitochondria]

80. SS0916
   C60ACP [mitochondria] -> C60ACP [cytoplasm]

81. SS0917
   OBUT [cytoplasm] <-> OBUT [extracellular]

82. SS0918
   2PG [extracellular] + H [extracellular] <-> 2PG [cytoplasm] + H [cytoplasm]

83. SS0919
   IPPMAL [cytoplasm] <-> IPPMAL [extracellular]

84. SS0920
   3MOP [cytoplasm] <-> 3MOP [extracellular]

85. SS0921
   3PG [cytoplasm] + H [cytoplasm] <-> 3PG [extracellular] + H [extracellular]

86. SS0922
   PABA [cytoplasm] <-> PABA [extracellular]

87. SS0923
   HPRO [cytoplasm] <-> HPRO [extracellular]

88. SS0924
   ALAV [extracellular] + H [extracellular] -> ALAV [cytoplasm] + H [cytoplasm]

89. SS0841
   ALAV [cytoplasm] <-> ALAV [mitochondria]

90. SS0925
   D6PGC [cytoplasm] + H [cytoplasm] <-> D6PGC [extracellular] + H [extracellular]

91. SS0926
   AONA [cytoplasm] + H [cytoplasm] <-> AONA [extracellular] + H [extracellular]

92. SS0927
   GABA [cytoplasm] + H [cytoplasm] <-> GABA [extracellular] + H [extracellular]
   Genes: PICST_39042 or PICST_64090

93. SS0928
   ACTAC [cytoplasm] <-> ACTAC [extracellular]

94. SS0929
   ACAL [cytoplasm] <-> ACAL [extracellular]

95. SS0930
   AC [extracellular] + H [extracellular] <-> AC [cytoplasm] + H [cytoplasm]
   Genes: PICST_31420

96. SS0845
   AC [cytoplasm] <-> AC [mitochondria]

97. SS0931
   AD [extracellular] + H [extracellular] -> AD [cytoplasm] + H [cytoplasm]
   Genes: PICST_31020 or PICST_76929

98. SS0932
   GN [extracellular] + H [extracellular] <-> GN [cytoplasm] + H [cytoplasm]
   Genes: PICST_31020 or PICST_76929

99. SS0933
   ADN [extracellular] + H [extracellular] -> ADN [cytoplasm] + H [cytoplasm]

100. SS0934
   AKG [cytoplasm] + H [cytoplasm] <-> AKG [extracellular] + H [extracellular]

101. SS0935
   DALA [cytoplasm] <-> DALA [extracellular]

102. SS0936
   ATN [cytoplasm] <-> ATN [extracellular]
   Genes: PICST_33930 or PICST_62778 or PICST_34542 or PICST_34027 or PICST_29740 or PICST_65827 or PICST_31639 or PICST_31034 or PICST_48474 or PICST_30685 or PICST_42384 or PICST_72069 or PICST_33169 or PICST_46242 or PICST_33997

103. SS0937
   H [extracellular] + SAM [extracellular] -> H [cytoplasm] + SAM [cytoplasm]

104. SS0938
   AMP [cytoplasm] + H [cytoplasm] <-> AMP [extracellular] + H [extracellular]

105. SS0939
   ARAB [cytoplasm] <-> ARAB [extracellular]
   Genes: PICST_87108

106. SS0940
   AOL [cytoplasm] <-> AOL [extracellular]

107. SS0941
   LAOL [cytoplasm] <-> LAOL [extracellular]

108. SS0942
   LARAB [cytoplasm] <-> LARAB [extracellular]
   Genes: PICST_87108

109. SS0944
   ARG [cytoplasm] + H [cytoplasm] <-> ARG [extracellular] + H [extracellular]
   Genes: PICST_84246 or PICST_30939 or PICST_32180 or PICST_68755 or PICST_11039 or PICST_78721 or PICST_37009 or PICST_41966 or PICST_67826 or PICST_39044 or PICST_44246 or PICST_51094 or PICST_82860 or PICST_52358 or PICST_28502

110. SS0945
   ASN [cytoplasm] + H [cytoplasm] <-> ASN [extracellular] + H [extracellular]
   Genes: PICST_32180 or PICST_68755 or PICST_11039 or PICST_78721 or PICST_37009 or PICST_41966 or PICST_67826 or PICST_39044 or PICST_44246 or PICST_51094 or PICST_82860 or PICST_52358 or PICST_28502

111. SS0947
   BT [extracellular] + H [extracellular] -> BT [cytoplasm] + H [cytoplasm]
   Genes: PICST_52466

112. SS0948
   ATP [cytoplasm] + CGLY [extracellular] + H2O [cytoplasm] -> ADP [cytoplasm] + CGLY [cytoplasm] + H [cytoplasm] + PI [cytoplasm]
   Genes: PICST_36233 or PICST_66905 or PICST_70645

113. SS0949
   METL [cytoplasm] <-> METL [extracellular]

114. SS0950
   CHO [extracellular] -> CHO [cytoplasm]
   Genes: PICST_41725 or PICST_41155

115. SS0951
   CITR [cytoplasm] <-> CITR [extracellular]

116. SS0952
   CIT [cytoplasm] + H [cytoplasm] <-> CIT [extracellular] + H [extracellular]

117. SS0953
   CMP [cytoplasm] + H [cytoplasm] <-> CMP [extracellular] + H [extracellular]

118. SS0954
   CO2 [cytoplasm] <-> CO2 [extracellular]

119. SS0955
   CYTS [extracellular] + H [extracellular] -> CYTS [cytoplasm] + H [cytoplasm]
   Genes: PICST_75870 or PICST_72073

120. SS0956
   CYS [cytoplasm] + H [cytoplasm] <-> CYS [extracellular] + H [extracellular]
   Genes: PICST_32180 or PICST_68755 or PICST_11039 or PICST_78721 or PICST_37009 or PICST_41966 or PICST_67826

121. SS0957
   LLCT [cytoplasm] <-> LLCT [extracellular]

122. SS0958
   CYTD [extracellular] + H [extracellular] -> CYTD [cytoplasm] + H [cytoplasm]
   Genes: PICST_59290

123. SS0959
   DA [extracellular] + H [extracellular] -> DA [cytoplasm] + H [cytoplasm]

124. SS0960
   DANNA [cytoplasm] + H [cytoplasm] <-> DANNA [extracellular] + H [extracellular]

125. SS0961
   DC [extracellular] + H [extracellular] -> DC [cytoplasm] + H [cytoplasm]

126. SS0962
   DG [extracellular] + H [extracellular] -> DG [cytoplasm] + H [cytoplasm]

127. SS0963
   GLYN [cytoplasm] <-> GLYN [extracellular]

128. SS0964
   DIN [extracellular] + H [extracellular] -> DIN [cytoplasm] + H [cytoplasm]

129. SS0965
   DLAC [cytoplasm] + H [cytoplasm] <-> DLAC [extracellular] + H [extracellular]

130. SS0966
   DTMP [cytoplasm] <-> DTMP [extracellular]

131. SS0967
   DTTP [cytoplasm] <-> DTTP [extracellular]

132. SS0968
   DU [extracellular] + H [extracellular] -> DU [cytoplasm] + H [cytoplasm]

133. SS0969
   EPST [cytoplasm] <-> EPST [extracellular]

134. SS0970
   ERGOST [cytoplasm] <-> ERGOST [extracellular]

135. SS0971
   ETHAM [cytoplasm] <-> ETHAM [extracellular]

136. SS0972
   ETH [cytoplasm] <-> ETH [extracellular]

137. SS0973
   F6P [extracellular] + 2 PI [cytoplasm] -> F6P [cytoplasm] + 2 PI [extracellular]

138. SS0974
   FE2 [extracellular] -> FE2 [cytoplasm]

139. SS0875
   FE2 [cytoplasm] -> FE2 [mitochondria]

140. SS0876
   FE2 [mitochondria] -> FE2 [cytoplasm]

141. SS0975
   FEST [cytoplasm] <-> FEST [extracellular]

142. SS0976
   FOR [cytoplasm] <-> FOR [extracellular]

143. SS0977
   FRMD [cytoplasm] <-> FRMD [extracellular]

144. SS0978
   FRU [extracellular] + H [extracellular] -> FRU [cytoplasm] + H [cytoplasm]
   Genes: PICST_48420

145. SS0979
   FUM [extracellular] + H [extracellular] <-> FUM [cytoplasm] + H [cytoplasm]

146. SS0805
   FADH2 [mitochondria] + FUM [cytoplasm] -> FAD [mitochondria] + SUCC [cytoplasm]
   Genes: PICST_45689

147. SS0980
   G1P [extracellular] + 2 PI [cytoplasm] -> G1P [cytoplasm] + 2 PI [extracellular]

148. SS0981
   G3PC [cytoplasm] <-> G3PC [extracellular]

149. SS0982
   G3PI [cytoplasm] <-> G3PI [extracellular]

150. SS0983
   G6P [extracellular] + 2 PI [cytoplasm] -> G6P [cytoplasm] + 2 PI [extracellular]

151. SS0984
   GLAC [extracellular] + H [extracellular] -> GLAC [cytoplasm] + H [cytoplasm]
   Genes: PICST_57820 or PICST_58479

152. SS0985
   GA6P [cytoplasm] <-> GA6P [extracellular]

153. SS0986
   GLAL [cytoplasm] <-> GLAL [extracellular]

154. SS0987
   GLC [extracellular] -> GLC [cytoplasm]
   Genes: PICST_53880 or PICST_31830 or PICST_36948 or PICST_27983 or PICST_66414 or PICST_64741 or PICST_55800 or PICST_91253 or PICST_85501 or PICST_11314 or PICST_54022 or PICST_65135 or PICST_29041 or PICST_80517 or PICST_35662 or PICST_58946 or PICST_59900 or PICST_45095 or PICST_31239

155. SS0988
   GLN [extracellular] + H [extracellular] <-> GLN [cytoplasm] + H [cytoplasm]
   Genes: PICST_28779 or PICST_89811 or PICST_32180 or PICST_68755 or PICST_11039 or PICST_78721 or PICST_37009 or PICST_41966 or PICST_67826 or PICST_39044 or PICST_44246 or PICST_51094 or PICST_82860 or PICST_52358 or PICST_28502

156. SS0989
   GLU [extracellular] + H [extracellular] <-> GLU [cytoplasm] + H [cytoplasm]
   Genes: PICST_32180 or PICST_68755 or PICST_11039 or PICST_78721 or PICST_37009 or PICST_41966 or PICST_67826 or PICST_39044 or PICST_44246 or PICST_51094 or PICST_82860 or PICST_52358 or PICST_28502

157. SS0848
   ASP [mitochondria] + GLU [cytoplasm] -> ASP [cytoplasm] + GLU [mitochondria]
   Genes: PICST_66704

158. SS0563
   ASP [cytoplasm] + FAD [mitochondria] -> FADH2 [mitochondria] + H [cytoplasm] + IASP [cytoplasm]
   Genes: PICST_33517

159. SS0946
   ASP [cytoplasm] + H [cytoplasm] <-> ASP [extracellular] + H [extracellular]
   Genes: PICST_32180 or PICST_68755 or PICST_11039 or PICST_78721 or PICST_37009 or PICST_41966 or PICST_67826 or PICST_39044 or PICST_44246 or PICST_51094 or PICST_82860 or PICST_52358 or PICST_28502

160. SS0990
   GLX [cytoplasm] <-> GLX [extracellular]

161. SS0991
   GL3P [extracellular] + H [extracellular] -> GL3P [cytoplasm] + H [cytoplasm]

162. SS0878
   GL3P [cytoplasm] -> GL3P [mitochondria]

163. SS0994
   GLY [extracellular] + H [extracellular] <-> GLY [cytoplasm] + H [cytoplasm]
   Genes: PICST_32180 or PICST_68755 or PICST_11039 or PICST_78721 or PICST_37009 or PICST_41966 or PICST_67826 or PICST_39044 or PICST_44246 or PICST_51094 or PICST_82860 or PICST_52358 or PICST_28502

164. SS0879
   GLY [cytoplasm] + H [cytoplasm] <-> GLY [mitochondria] + H [mitochondria]

165. SS0995
   GMP [extracellular] + H [extracellular] <-> GMP [cytoplasm] + H [cytoplasm]

166. SS0996
   GSN [extracellular] + H [extracellular] -> GSN [cytoplasm] + H [cytoplasm]

167. SS0997
   OGT [extracellular] -> OGT [cytoplasm]

168. SS0998
   RGT [extracellular] -> RGT [cytoplasm]

169. SS0999
   H2O [cytoplasm] <-> H2O [extracellular]

170. SS1002
   HIS [cytoplasm] + H [cytoplasm] <-> HIS [extracellular] + H [extracellular]
   Genes: PICST_29107 or PICST_32180 or PICST_68755 or PICST_11039 or PICST_78721 or PICST_37009 or PICST_41966 or PICST_67826 or PICST_52358 or PICST_28502

171. SS1003
   HSER [cytoplasm] <-> HSER [extracellular]

172. SS1005
   H [extracellular] + INS [extracellular] -> H [cytoplasm] + INS [cytoplasm]

173. SS1006
   H [extracellular] + MYOI [extracellular] -> H [cytoplasm] + MYOI [cytoplasm]
   Genes: PICST_80454

174. SS1007
   H [extracellular] + K [extracellular] -> H [cytoplasm] + K [cytoplasm]

175. SS1008
   H [extracellular] + LACT [extracellular] -> H [cytoplasm] + LACT [cytoplasm]
   Genes: PICST_38981 or PICST_29297 or PICST_57768 or PICST_30035

176. SS1009
   LNST [cytoplasm] <-> LNST [extracellular]

177. SS1010
   ATP [cytoplasm] + H2O [cytoplasm] + LCYST [extracellular] -> ADP [cytoplasm] + H [cytoplasm] + LCYST [cytoplasm] + PI [cytoplasm]

178. SS1011
   H [cytoplasm] + LEU [cytoplasm] <-> H [extracellular] + LEU [extracellular]
   Genes: PICST_32180 or PICST_68755 or PICST_11039 or PICST_78721 or PICST_37009 or PICST_41966 or PICST_67826 or PICST_52358 or PICST_28502

179. SS1012
   H [cytoplasm] + LLAC [cytoplasm] <-> H [extracellular] + LLAC [extracellular]
   Genes: PICST_30177 or PICST_85334

180. SS1013
   RMN [cytoplasm] <-> RMN [extracellular]

181. SS1014
   H [cytoplasm] + LYS [cytoplasm] <-> H [extracellular] + LYS [extracellular]
   Genes: PICST_81292 or PICST_51006 or PICST_32180 or PICST_68755 or PICST_11039 or PICST_78721 or PICST_37009 or PICST_41966 or PICST_67826 or PICST_52358 or PICST_28502

182. SS1016
   H [extracellular] + MLT [extracellular] -> H [cytoplasm] + MLT [cytoplasm]
   Genes: PICST_48369 or PICST_47584 or PICST_29639 or PICST_31838 or PICST_32531

183. SS1017
   H [cytoplasm] + MAN1P [cytoplasm] <-> H [extracellular] + MAN1P [extracellular]

184. SS1018
   H [cytoplasm] + MAN6P [cytoplasm] <-> H [extracellular] + MAN6P [extracellular]

185. SS1019
   MNT [cytoplasm] <-> MNT [extracellular]

186. SS1020
   H [extracellular] + MAN [extracellular] -> H [cytoplasm] + MAN [cytoplasm]

187. SS1021
   H [cytoplasm] + MET [cytoplasm] <-> H [extracellular] + MET [extracellular]
   Genes: PICST_69488 or PICST_28954 or PICST_45036 or PICST_11329 or PICST_32180 or PICST_68755 or PICST_11039 or PICST_78721 or PICST_37009 or PICST_41966 or PICST_67826 or PICST_52358 or PICST_28502

188. SS1022
   NICA [cytoplasm] <-> NICA [extracellular]
   Genes: PICST_61879 or PICST_43167 or PICST_57264 or PICST_60854

189. SS1023
   NADP [cytoplasm] <-> NADP [extracellular]

190. SS1024
   NH3 [cytoplasm] <-> NH3 [extracellular]
   Genes: PICST_83334 or PICST_88919 or PICST_47780

191. SS1025
   H [extracellular] + NMN [extracellular] -> H [cytoplasm] + NMN [cytoplasm]

192. SS1026
   O2 [cytoplasm] <-> O2 [extracellular]

193. SS1028
   PHAL [cytoplasm] <-> PHAL [extracellular]

194. SS1029
   PAP [cytoplasm] <-> PAP [extracellular]

195. SS1030
   H [cytoplasm] + PHE [cytoplasm] <-> H [extracellular] + PHE [extracellular]
   Genes: PICST_32180 or PICST_68755 or PICST_11039 or PICST_78721 or PICST_37009 or PICST_41966 or PICST_67826 or PICST_52358 or PICST_28502

196. SS1031
   H [cytoplasm] + PI [cytoplasm] <-> H [extracellular] + PI [extracellular]
   Genes: PICST_66490 or PICST_86239 or PICST_81069 or PICST_83361 or PICST_82453

197. SS1032
   H [cytoplasm] + PNTO [cytoplasm] <-> H [extracellular] + PNTO [extracellular]
   Genes: PICST_35835

198. SS1033
   ATP [cytoplasm] + H2O [cytoplasm] + PPI [extracellular] -> ADP [cytoplasm] + H [cytoplasm] + PI [cytoplasm] + PPI [cytoplasm]

199. SS1034
   H [extracellular] + PRO [extracellular] <-> H [cytoplasm] + PRO [cytoplasm]
   Genes: PICST_57189 or PICST_52197 or PICST_32180 or PICST_68755 or PICST_11039 or PICST_78721 or PICST_37009 or PICST_41966 or PICST_67826 or PICST_52358 or PICST_28502

200. SS0892
   PRO [cytoplasm] <-> PRO [mitochondria]

201. SS1035
   3PSER [cytoplasm] + H [cytoplasm] <-> 3PSER [extracellular] + H [extracellular]

202. SS1037
   H [extracellular] + RIBFLAV [extracellular] -> H [cytoplasm] + RIBFLAV [cytoplasm]

203. SS0911
   RIBFLAV [cytoplasm] <-> RIBFLAV [mitochondria]

204. SS1038
   RIBOL [cytoplasm] <-> RIBOL [extracellular]

205. SS1039
   H [extracellular] + RIB [extracellular] -> H [cytoplasm] + RIB [cytoplasm]

206. SS1040
   SOT [cytoplasm] <-> SOT [extracellular]

207. SS1041
   H [cytoplasm] + SER [cytoplasm] <-> H [extracellular] + SER [extracellular]
   Genes: PICST_32180 or PICST_68755 or PICST_11039 or PICST_78721 or PICST_37009 or PICST_41966 or PICST_67826 or PICST_39044 or PICST_44246 or PICST_51094 or PICST_82860 or PICST_52358 or PICST_28502

208. SS1042
   H2SO3 [cytoplasm] -> H2SO3 [extracellular]

209. SS1043
   SLF [extracellular] -> SLF [cytoplasm]
   Genes: PICST_85698 or PICST_51416 or PICST_32535 or PICST_80830

210. SS1044
   H [cytoplasm] + SPRMD [extracellular] -> H [extracellular] + SPRMD [cytoplasm]

211. SS0034
   H2O [cytoplasm] + Q [mitochondria] + SPRMD [cytoplasm] -> ABUTN [cytoplasm] + DAPRP [cytoplasm] + QH2 [mitochondria]

212. SS0905
   ABUTN [cytoplasm] <-> ABUTN [mitochondria]

213. SS0799
   2 FERI [mitochondria] + 4 H [mitochondria] + QH2 [mitochondria] -> 2 FERO [mitochondria] + 4 H [cytoplasm] + Q [mitochondria]
   Genes: PICST_39828 and PICST_86147 and PICST_81500 and PICST_78316 and PICST_75355 and PICST_73333 and PICST_77955 and PICST_52082

214. SS0800
   4 FERO [mitochondria] + 6 H [mitochondria] + O2 [mitochondria] -> 4 FERI [mitochondria] + 2 H2O [mitochondria] + 6 H [cytoplasm]
   Genes: PICST_77110 and PICST_67314 and PICST_71543 and PICST_85465 and PICST_88762 and PICST_82299 and PICST_87128 and PICST_70893 and PICST_82827 and PICST_60960 and PICST_84097 and PICST_27915 and PICST_53528

215. SS0798
   5 H [mitochondria] + NADH [mitochondria] + Q [mitochondria] -> 4 H [cytoplasm] + NAD [mitochondria] + QH2 [mitochondria]
   Genes: PICST_44890 and PICST_72822 and PICST_75097 and PICST_76226 and PICST_85822 and PICST_68160 and PICST_74163 and PICST_62206 and PICST_58506 and PICST_75518 and PICST_88630 and PICST_31688 and PICST_76559 and PICST_65836 and PICST_46630 and PICST_84570 and PICST_82538 and PICST_76018 and PICST_71972 and PICST_80821 and PICST_69376 and PICST_90638 and PICST_79236

216. SS0806
   H [cytoplasm] + NADH [cytoplasm] + Q [mitochondria] -> NAD [cytoplasm] + QH2 [mitochondria]
   Genes: PICST_58800

217. SS0809
   H [cytoplasm] + NADPH [cytoplasm] + Q [mitochondria] -> NADP [cytoplasm] + QH2 [mitochondria]
   Genes: PICST_31957 or PICST_31958 or PICST_43720 or PICST_52325 or PICST_57042 or PICST_89722 or PICST_55621 or PICST_44614 or PICST_44456 or PICST_31316 or PICST_44613

218. SS0818
   FOR [cytoplasm] + H [cytoplasm] + Q [mitochondria] -> CO2 [cytoplasm] + QH2 [mitochondria]

219. SS1045
   H [cytoplasm] + SPRM [extracellular] -> H [extracellular] + SPRM [cytoplasm]

220. SS1046
   SOR [cytoplasm] <-> SOR [extracellular]

221. SS1048
   H [extracellular] + SUC [extracellular] -> H [cytoplasm] + SUC [cytoplasm]

222. SS1050
   DT [cytoplasm] <-> DT [extracellular]

223. SS1052
   H [extracellular] + THM [extracellular] -> H [cytoplasm] + THM [cytoplasm]
   Genes: PICST_29465

224. SS1053
   H [cytoplasm] + THR [cytoplasm] <-> H [extracellular] + THR [extracellular]
   Genes: PICST_32180 or PICST_68755 or PICST_11039 or PICST_78721 or PICST_37009 or PICST_41966 or PICST_67826

225. SS1054
   H [extracellular] + THYM [cytoplasm] <-> H [cytoplasm] + THYM [extracellular]

226. SS1055
   H [extracellular] + TRE [extracellular] -> H [cytoplasm] + TRE [cytoplasm]

227. SS1056
   H [cytoplasm] + TRP [cytoplasm] <-> H [extracellular] + TRP [extracellular]
   Genes: PICST_32180 or PICST_68755 or PICST_11039 or PICST_78721 or PICST_37009 or PICST_41966 or PICST_67826 or PICST_52358 or PICST_28502

228. SS1057
   H [cytoplasm] + TYR [cytoplasm] <-> H [extracellular] + TYR [extracellular]
   Genes: PICST_32180 or PICST_68755 or PICST_11039 or PICST_78721 or PICST_37009 or PICST_41966 or PICST_67826 or PICST_52358 or PICST_28502

229. SS1058
   H [cytoplasm] + UMP [cytoplasm] <-> H [extracellular] + UMP [extracellular]

230. SS1059
   H [extracellular] + URA [extracellular] <-> H [cytoplasm] + URA [cytoplasm]

231. SS1060
   URATE [cytoplasm] <-> URATE [extracellular]
   Genes: PICST_34046

232. SS1061
   2 H [cytoplasm] + UREA [cytoplasm] <-> 2 H [extracellular] + UREA [extracellular]
   Genes: PICST_57505 or PICST_29213 or PICST_32520 or PICST_60304 or PICSt_55023 or PICST_52351 or PICST_49064

233. SS1062
   H [extracellular] + URI [extracellular] -> H [cytoplasm] + URI [cytoplasm]

234. SS1063
   H [cytoplasm] + VAL [cytoplasm] <-> H [extracellular] + VAL [extracellular]
   Genes: PICST_32180 or PICST_68755 or PICST_11039 or PICST_78721 or PICST_37009 or PICST_41966 or PICST_67826 or PICST_52358 or PICST_28502

235. SS1064
   XAN [cytoplasm] <-> XAN [extracellular]
   Genes: PICST_34046

236. SS1065
   H [extracellular] + XTSN [extracellular] -> H [cytoplasm] + XTSN [cytoplasm]

237. SS1066
   H [cytoplasm] + XYL [cytoplasm] <-> H [extracellular] + XYL [extracellular]
   Genes: PICST_16856 or PICST_33078 or PICST_39517 or PICST_33971 or PICST_33008 or PICST_40173 or PICST_39560 or PICST_64741

238. SS1067
   XOL [cytoplasm] <-> XOL [extracellular]

239. SS1068
   ZYMST [cytoplasm] <-> ZYMST [extracellular]

240. SS1069
   CHITO [extracellular] -> CHITO [cytoplasm]

241. SS1070
   CHIT [extracellular] <-> CHIT [cytoplasm]

242. SS1072
   INDETH [cytoplasm] <-> INDETH [extracellular]

243. SS1073
   GLCN [cytoplasm] <-> GLCN [extracellular]

244. SS1074
   H [extracellular] + MALTR [extracellular] -> H [cytoplasm] + MALTR [cytoplasm]

245. SS1075
   AGM [cytoplasm] <-> AGM [extracellular]

246. SS1076
   H [cytoplasm] + PTRSC [extracellular] -> H [extracellular] + PTRSC [cytoplasm]

247. SS1077
   XYLAN [extracellular] -> XYLAN [cytoplasm]

248. SS1078
   NAG [extracellular] <-> NAG [cytoplasm]
   Genes: PICST_44590

249. SS1079
   OAA [cytoplasm] <-> OAA [extracellular]

250. SS1081
   C60COA [cytoplasm] <-> C60COA [extracellular]

251. SS0812
   ATP [cytoplasm] + H2O [cytoplasm] + H [cytoplasm] + NA [extracellular] -> ADP [cytoplasm] + H [extracellular] + NA [cytoplasm] + PI [cytoplasm]
   Genes: PICST_60178

252. SS0813
   ATP [cytoplasm] + H2O [cytoplasm] + K [extracellular] + NA [cytoplasm] -> ADP [cytoplasm] + K [cytoplasm] + NA [extracellular] + PI [cytoplasm]
   Genes: PICST_60178

253. SS0894
   H [cytoplasm] + PYR [cytoplasm] <-> H [mitochondria] + PYR [mitochondria]

254. SS0913
   ACAR [cytoplasm] -> ACAR [mitochondria]

255. SS0914
   ACAR [mitochondria] + CAR [cytoplasm] -> ACAR [cytoplasm] + CAR [mitochondria]
   Genes: PICST_32017 or PICST_44274 or PICST_84609 or PICST_34398

256. SS0915
   CAR [mitochondria] -> CAR [cytoplasm]

257. SS0992
   GL [cytoplasm] <-> GL [extracellular]

258. SS0993
   GL [extracellular] + H [extracellular] -> GL [cytoplasm] + H [cytoplasm]
   Genes: PICST_66725

259. SS1036
   H [extracellular] + PYR [extracellular] -> H [cytoplasm] + PYR [cytoplasm]

260. SS1071
   PYR [cytoplasm] -> PYR [extracellular]